# Protein homeostasis > autophagy > phagophore expansion

Organism: Gossypium hirsutum
Source: MapMan bin assignment (PLAZA 5.0)

Protein homeostasis > autophagy > phagophore expansion > ATG8-binding cargo receptor activities (23):
Gohir.D07G149800 Gohir.D10G112200 Gohir.D05G344300 Gohir.A04G038800 Gohir.A11G287000 Gohir.A03G116000 Gohir.A10G153900 Gohir.D11G094100 Gohir.A09G193001 Gohir.A11G040300 Gohir.D06G136800 Gohir.A07G143900 Gohir.A12G225400 Gohir.D11G043500 Gohir.D10G032200 Gohir.A03G056900 Gohir.D09G187200 Gohir.D02G139100 Gohir.D03G106700 Gohir.A10G031400 Gohir.A11G089800 Gohir.D12G228000 Gohir.D11G306100

Protein homeostasis > autophagy > phagophore expansion > ATG8/12-activating E1 protein (ATG7) (2):
- Gohir.A05G155800
- Gohir.D05G158500

Protein homeostasis > autophagy > phagophore expansion > ATG12-ATG5-ATG16 conjugation system (8):
- Gohir.A05G405800
- Gohir.A07G195600
- Gohir.A09G244600
- Gohir.A11G169800
- Gohir.D04G009800
- Gohir.D07G202200
- Gohir.D09G245500
- Gohir.D11G176000

Protein homeostasis > autophagy > phagophore expansion > ATG8-phosphatidylethanolamine conjugation system (27):
- Gohir.A02G057500
- Gohir.A03G008800
- Gohir.A05G170800
- Gohir.A07G148000
- Gohir.A08G030300
- Gohir.A08G136700
- Gohir.A08G137866
- Gohir.A09G068800
- Gohir.A09G195900
- Gohir.A10G012500
- Gohir.A11G106500
- Gohir.A12G002200
- Gohir.A12G157700
- Gohir.D02G063300
- Gohir.D03G162100
- Gohir.D05G173800
- Gohir.D07G154200
- Gohir.D08G041200
- Gohir.D08G157400
- Gohir.D08G159150
- Gohir.D09G068600
- Gohir.D09G190500
- Gohir.D10G012000
- Gohir.D11G111400
- Gohir.D12G001900
- Gohir.D12G160600
- Gohir.D13G088900

Protein homeostasis > autophagy > phagophore expansion > membrane shuttling (31):
Gohir.A01G074300, Gohir.A03G189900, Gohir.A05G276900, Gohir.A05G345900, Gohir.A08G060000, Gohir.A08G117400, Gohir.A08G189300, Gohir.A10G238200, Gohir.A11G115800, Gohir.A11G129900, Gohir.A11G261000, Gohir.A11G280400, Gohir.A12G007200, Gohir.A12G010000, Gohir.A13G108600, Gohir.A13G172700, Gohir.D01G060800, Gohir.D02G210500, Gohir.D04G087400, Gohir.D05G278600, Gohir.D08G069200, Gohir.D08G207800, Gohir.D10G250100, Gohir.D11G120700, Gohir.D11G135600,
Gohir.D11G271300, Gohir.D11G290700, Gohir.D12G006600, Gohir.D12G010100, Gohir.D13G111500, Gohir.D13G178500

Identifier: 19.3.3
Parent bin: Protein homeostasis > autophagy
Child terms with annotated genes: Protein homeostasis > autophagy > phagophore expansion > ATG8-binding cargo receptor activities (23); Protein homeostasis > autophagy > phagophore expansion > ATG8/12-activating E1 protein (ATG7) (2); Protein homeostasis > autophagy > phagophore expansion > ATG12-ATG5-ATG16 conjugation system (8); Protein homeostasis > autophagy > phagophore expansion > ATG8-phosphatidylethanolamine conjugation system (27); Protein homeostasis > autophagy > phagophore expansion > membrane shuttling (31)
